# Pyruvate metabolism - Entomomonas asaccharolytica
KEGG pathway eaz00620
Organism: Entomomonas asaccharolytica (Prokaryotes > Bacteria > other Gammaproteobacteria > Entomomonas)
The steps and any description are KEGG's general ones. This genome's genes are matched to them by orthology.
Class: Metabolism > Carbohydrate metabolism

Pyruvate oxidation, pyruvate => acetyl-CoA (module M00307, complete in this genome):
1) Pyruvate + Thiamin diphosphate => 2-(alpha-Hydroxyethyl)thiamine diphosphate. Pyruvate + Thiamin diphosphate <=> 2-(alpha-Hydroxyethyl)thiamine diphosphate + CO2 (R00014, EC 1.2.4.1). Catalysed by pyruvate dehydrogenase E1 component: aceE (JHT90_10990).
2) 2-(alpha-Hydroxyethyl)thiamine diphosphate + Enzyme N6-(lipoyl)lysine <=> [Dihydrolipoyllysine-residue acetyltransferase] S-acetyldihydrolipoyllysine + Thiamin diphosphate (R03270, EC 1.2.4.1). Catalysed by pyruvate dehydrogenase E1 component: aceE.
3) [Dihydrolipoyllysine-residue acetyltransferase] S-acetyldihydrolipoyllysine <=> Acetyl-CoA + Enzyme N6-(dihydrolipoyl)lysine. Acetyl-CoA + Enzyme N6-(dihydrolipoyl)lysine <=> CoA + [Dihydrolipoyllysine-residue acetyltransferase] S-acetyldihydrolipoyllysine (R02569, EC 2.3.1.12). Catalysed by pyruvate dehydrogenase E2 component (dihydrolipoyllysine-residue acetyltransferase): aceF (JHT90_10985).
Alternative to steps 1-3: Pyruvate => Acetyl-CoA. Pyruvate + CoA + NAD+ <=> Acetyl-CoA + CO2 + NADH + H+ (R00209, EC 1.2.1.104). Catalysed by pyruvate dehydrogenase E1 component: aceE; dihydrolipoyl dehydrogenase: lpdA (JHT90_07220); pyruvate dehydrogenase E2 component (dihydrolipoyllysine-residue acetyltransferase): aceF.
4) Enzyme N6-(dihydrolipoyl)lysine <=> Enzyme N6-(lipoyl)lysine. Enzyme N6-(dihydrolipoyl)lysine + NAD+ <=> Enzyme N6-(lipoyl)lysine + NADH + H+ (R07618, EC 1.8.1.4). Catalysed by dihydrolipoyl dehydrogenase: lpdA.

Phosphate acetyltransferase-acetate kinase pathway, acetyl-CoA => acetate (module M00579, complete in this genome):
1) Acetyl-CoA <=> Acetyl phosphate. Acetyl-CoA + Orthophosphate <=> CoA + Acetyl phosphate (R00230, EC 2.3.1.8). Catalysed by phosphate acetyltransferase: JHT90_00080; phosphotransacetylase: pta (JHT90_05730); phosphate acetyltransferase: pta (JHT90_03180).
2) Acetyl phosphate <=> Acetate. ATP + Acetate <=> ADP + Acetyl phosphate (R00315, EC 2.7.2.1). Catalysed by acetate kinase: JHT90_00085, JHT90_03185.

Further reactions:
(S)-Malate <=> Pyruvate + CO2. (S)-Malate + NADP+ <=> Pyruvate + CO2 + NADPH + H+ (R00216, EC 1.1.1.40). Catalysed by malate dehydrogenase (oxaloacetate-decarboxylating)(NADP+): JHT90_11215.
Pyruvate <=> Phosphoenolpyruvate. ATP + Pyruvate + H2O <=> AMP + Phosphoenolpyruvate + Orthophosphate (R00199, EC 2.7.9.2). Catalysed by pyruvate, water dikinase: ppsA (JHT90_08200).
Phosphoenolpyruvate => Pyruvate. ATP + Pyruvate <=> ADP + Phosphoenolpyruvate (R00200, EC 2.7.1.40). Catalysed by pyruvate kinase: pyk (JHT90_14400).
Acetate <=> Acetyl adenylate. ATP + Acetate <=> Diphosphate + Acetyl adenylate (R00316, EC 6.2.1.1). Catalysed by acetyl-CoA synthetase: acs (JHT90_12915).
Acetyl adenylate <=> Acetyl-CoA. Acetyl adenylate + CoA <=> AMP + Acetyl-CoA (R00236, EC 6.2.1.1). Catalysed by acetyl-CoA synthetase: acs.
Acetyl-CoA => Acetoacetyl-CoA. 2 Acetyl-CoA <=> CoA + Acetoacetyl-CoA (R00238, EC 2.3.1.9). Catalysed by acetyl-CoA C-acetyltransferase: JHT90_12265.
Acetyl-CoA => (S)-Malate. (S)-Malate + CoA <=> Acetyl-CoA + H2O + Glyoxylate (R00472, EC 2.3.3.9). Catalysed by malate synthase: aceB (JHT90_09530).
(S)-Malate <=> Pyruvate. (S)-Malate + NAD+ <=> Pyruvate + CO2 + NADH + H+ (R00214, EC 1.1.1.38). Catalysed by malate dehydrogenase (oxaloacetate-decarboxylating): JHT90_05155.
Pyruvate => Oxaloacetate. ATP + Pyruvate + HCO3- <=> ADP + Orthophosphate + Oxaloacetate (R00344, EC 6.4.1.1). Catalysed by pyruvate carboxylase subunit A: JHT90_03320; pyruvate carboxylase subunit B: oadA (JHT90_03325).
Pyruvate => Acetate. Pyruvate + Ubiquinone + H2O <=> Acetate + Ubiquinol + CO2 (R03145, EC 1.2.5.1). Catalysed by pyruvate dehydrogenase (quinone): poxB (JHT90_05150).
Acetyl-CoA => Malonyl-CoA. ATP + Acetyl-CoA + HCO3- <=> ADP + Orthophosphate + Malonyl-CoA (R00742, EC 6.4.1.2). Catalysed by acetyl-CoA carboxylase, biotin carboxylase subunit: accC (JHT90_10785); acetyl-CoA carboxylase carboxyl transferase subunit alpha: JHT90_13410; acetyl-CoA carboxylase carboxyl transferase subunit beta: JHT90_08605; acetyl-CoA carboxylase biotin carboxyl carrier protein: JHT90_10790.
Acetyl-CoA => alpha-Isopropylmalate. alpha-Isopropylmalate + CoA <=> Acetyl-CoA + 3-Methyl-2-oxobutanoic acid + H2O (R01213, EC 2.3.3.13). Catalysed by 2-isopropylmalate synthase: leuA (JHT90_02730).
(R)-Lactate => Pyruvate. (R)-Lactate + Acceptor <=> Pyruvate + Reduced acceptor (R00297, EC 1.1.99.6). Catalysed by D-lactate dehydrogenase: JHT90_04630.
Oxaloacetate <=> Phosphoenolpyruvate. ATP + Oxaloacetate <=> ADP + Phosphoenolpyruvate + CO2 (R00341, EC 4.1.1.49). Catalysed by phosphoenolpyruvate carboxykinase (ATP): JHT90_09250.
Phosphoenolpyruvate => Pyruvate. Nucleoside triphosphate + Pyruvate <=> NDP + Phosphoenolpyruvate (R02320, EC 2.7.1.40). Catalysed by pyruvate kinase: pyk.
(S)-Malate <=> Fumarate. (S)-Malate <=> Fumarate + H2O (R01082, EC 4.2.1.2). Catalysed by fumarate hydratase, class I: JHT90_04095; fumarate hydratase, class II: fumC (JHT90_00750).
(S)-Malate <=> Oxaloacetate. (S)-Malate + FAD <=> Oxaloacetate + FADH2 (R01257, EC 1.1.5.4). Catalysed by malate dehydrogenase (quinone): JHT90_12455.
Ethanol <=> Acetaldehyde. Ethanol + NADP+ <=> Acetaldehyde + NADPH + H+ (R00746, EC 1.1.1.2). Catalysed by alcohol dehydrogenase (NADP+): JHT90_05375.
Acetaldehyde <=> Acetyl-CoA. Acetaldehyde + CoA + NAD+ <=> Acetyl-CoA + NADH + H+ (R00228, EC 1.2.1.10). Catalysed by aldehyde dehydrogenase: JHT90_05715.
Acetaldehyde <=> Acetate. Acetaldehyde + NAD+ + H2O <=> Acetate + NADH + H+ (R00710, EC 1.2.1.3). Catalysed by aldehyde dehydrogenase (NAD+): JHT90_00970; alcohol / (R,R)-butanediol / aldehyde dehydrogenase: JHT90_10655.
Ethanol <=> Acetaldehyde. Ethanol + NAD+ <=> Acetaldehyde + NADH + H+ (R00754, EC 1.1.1.1). Catalysed by S-(hydroxymethyl)glutathione dehydrogenase / alcohol dehydrogenase: JHT90_13475; alcohol dehydrogenase: JHT90_05705; alcohol dehydrogenase, propanol-preferring: adhP (JHT90_01670); alcohol dehydrogenase: yiaY (JHT90_13540); alcohol / (R,R)-butanediol / aldehyde dehydrogenase: JHT90_10655.
(R)-S-Lactoylglutathione => (R)-Lactate. (R)-S-Lactoylglutathione + H2O <=> Glutathione + (R)-Lactate (R01736, EC 3.1.2.6). Catalysed by hydroxyacylglutathione hydrolase: gloB (JHT90_14105).
(R)-S-Lactoylglutathione <=> Methylglyoxal. (R)-S-Lactoylglutathione <=> Glutathione + Methylglyoxal (R02530, EC 4.4.1.5). Catalysed by lactoylglutathione lyase: gloA (JHT90_14780).

Other genes on the map:
JHT90_11100: fumarylacetoacetate hydrolase family protein [K29029; EC 5.3.2.2]

Modules complete in this genome:
Phosphate acetyltransferase-acetate kinase pathway, acetyl-CoA => acetate (M00579)
Pyruvate oxidation, pyruvate => acetyl-CoA (M00307)
